Clusters of the STRING functional association network
Organism: Glycine max

MADS MEF2-like, and MADS SRF-like: C6T9V8_SOYBN, I1NGN9_SOYBN, K7KZN4_SOYBN, K7L5R6_SOYBN, K7LI35_SOYBN, K7LXP9_SOYBN
Pollen maturation, and Endosperm development: A0A0R0E723, A0A0R0EAX1, A0A0R0I6S8, A0A0R0JCU0, K7MEL1_SOYBN
K-box region, and Transcription factor, MADS-box: LOC100820188, LOC100818433, A0A0R0JXK1, A0A368UGH5, LOC100790650, I1J645_SOYBN, I1JEI8_SOYBN, I1JJ56_SOYBN, I1K3N4_SOYBN, I1KSJ1_SOYBN, I1KWI8_SOYBN, AGL1L, I1LEB5_SOYBN, I1LN54_SOYBN, I1LWW0_SOYBN, I1N1K6_SOYBN, I1NGN5_SOYBN, K7KQB4_SOYBN, K7KQK5_SOYBN, K7KZN0_SOYBN, K7KZN2_SOYBN, K7L5X4_SOYBN, K7LLE5_SOYBN
K-box region, and MADS SRF-like: LOC100820188, A0A0R0JXK1, A0A368UGH5, LOC100790650, I1JJ56_SOYBN, I1KSJ1_SOYBN, I1KWI8_SOYBN, AGL1L, I1LEB5_SOYBN, I1LN54_SOYBN, I1LWW0_SOYBN, I1NGN5_SOYBN, K7KQB4_SOYBN, K7KQK5_SOYBN, K7KZN0_SOYBN, K7KZN2_SOYBN, K7L5X4_SOYBN
K-box region: LOC100820188, A0A368UGH5, I1JJ56_SOYBN, I1KSJ1_SOYBN, AGL1L, I1LN54_SOYBN, K7KQB4_SOYBN, K7KQK5_SOYBN, K7KZN0_SOYBN, K7KZN2_SOYBN, K7L5X4_SOYBN
K-box region: I1JJ56_SOYBN, AGL1L, I1LN54_SOYBN, K7KZN0_SOYBN, K7L5X4_SOYBN
MADS MEF2-like: LOC100818433, I1J645_SOYBN, I1JEI8_SOYBN, I1K3N4_SOYBN, K7LLE5_SOYBN
Transcription factor, MADS-box: LOC100778970, I1K5Y6_SOYBN, K7KI18_SOYBN, K7LE08_SOYBN, GLYMA_U040700
MADS MEF2-like: LOC102661396, SVPL, I1KX10_SOYBN, I1L9N4_SOYBN, I1MT91_SOYBN, K7M9U5_SOYBN
K-box region, and Zinc finger, CCCH-type superfamily: A0A0R0KQN7, I1MF45_SOYBN, K7KNE2_SOYBN, K7MJK6_SOYBN, K7MKJ7_SOYBN
Mixed, incl. Transcription factor PIF3-like, and Positive regulation of seed germination: A0A0R0G850, C6T8M2_SOYBN, MFTL, I1J514_SOYBN, I1JJ02_SOYBN, K7KCA8_SOYBN, K7LHE4_SOYBN
Mixed, incl. Stamen formation, and Floricaula/leafy protein: A0A0R0KH09, LOC100809514, C6SXK6_SOYBN, C6SZ76_SOYBN, C6TCS1_SOYBN, I1JZ14_SOYBN, I1K384_SOYBN, NMH7, I1KBW8_SOYBN, NAC3, I1KF31_SOYBN, I1KPI0_SOYBN, I1KRK6_SOYBN, I1LS07_SOYBN, I1LS77_SOYBN, I1MMJ1_SOYBN, I1MP48_SOYBN, K7K487_SOYBN, K7K4M6_SOYBN, K7KH37_SOYBN, K7KNK3_SOYBN, K7KP57_SOYBN, K7LNJ8_SOYBN, WIN, ENOD93, MYB124
Mixed, incl. Stamen formation, and Floricaula/leafy protein: A0A0R0KH09, LOC100809514, C6SXK6_SOYBN, C6SZ76_SOYBN, C6TCS1_SOYBN, I1K384_SOYBN, I1KBW8_SOYBN, NAC3, I1KPI0_SOYBN, I1KRK6_SOYBN, I1LS77_SOYBN, I1MMJ1_SOYBN, I1MP48_SOYBN, K7K487_SOYBN, K7K4M6_SOYBN, K7KH37_SOYBN, K7KP57_SOYBN, K7LNJ8_SOYBN, MYB124
Mixed, incl. Stamen formation, and Floricaula/leafy protein: A0A0R0KH09, C6SXK6_SOYBN, C6SZ76_SOYBN, C6TCS1_SOYBN, I1K384_SOYBN, I1KBW8_SOYBN, I1KRK6_SOYBN, I1LS77_SOYBN, I1MMJ1_SOYBN, K7K4M6_SOYBN, K7KP57_SOYBN
Floricaula/leafy protein, and Galactose oxidase/kelch, beta-propeller: A0A0R0KH09, I1K384_SOYBN, I1KBW8_SOYBN, I1KRK6_SOYBN, K7K4M6_SOYBN, K7KP57_SOYBN
Stamen formation, and K-box region: C6SXK6_SOYBN, C6SZ76_SOYBN, C6TCS1_SOYBN, I1LS77_SOYBN, I1MMJ1_SOYBN
Syncytium formation, and Stamen formation: I1JZ14_SOYBN, NMH7, I1KF31_SOYBN, I1LS07_SOYBN, K7KNK3_SOYBN
Regulation of vegetative phase change, and K-box region: LOC100782713, LOC100807963, I1K0E6_SOYBN, I1KDS8_SOYBN, I1M360_SOYBN, I1M3R4_SOYBN, K7LL55_SOYBN, K7LNN2_SOYBN
Mixed, incl. Heme transport, and Plant ATP synthase F0: rp15, ccmFc, atp8, ccmFn, atp4, ccmB, rps1, mttB, ccmC, rps10, matR
Alternative oxidase, and Late embryogenesis abundant protein: GMAGL1, C6T691_SOYBN, SEP1, Aox2a, Aox2b
Mixed, incl. Glycoside hydrolase, family 14B, plant, and K-box region: A0A0R0EGU1, A0A0R0GC79, A0A0R0GKY5, LOC100786066, LOC100781448, WRKY57, Glyma02g42960, I1JWT0_SOYBN, MYB177, I1MEN3_SOYBN, I1MZI3_SOYBN, I1N4Q6_SOYBN, K7LGA4_SOYBN, K7LJ21_SOYBN, K7M1K2_SOYBN, K7MA51_SOYBN, K7MJ07_SOYBN, K7MNM6_SOYBN, MYB173
Mixed, incl. Glycoside hydrolase, family 14B, plant, and K-box region: A0A0R0EGU1, LOC100786066, LOC100781448, Glyma02g42960, MYB177, I1MZI3_SOYBN, I1N4Q6_SOYBN, K7M1K2_SOYBN, K7MA51_SOYBN, K7MJ07_SOYBN
Glycoside hydrolase, family 14B, plant, and SANT domain: LOC100781448, Glyma02g42960, MYB177, I1MZI3_SOYBN, K7MJ07_SOYBN
Heme transport, and Homing of group II introns: ccmFc, ccmFn, ccmB, ccmC, matR
Mixed, incl. Zn-cluster domain, and NAC domain-containing protein SOG1-like: WRKY57, I1JWT0_SOYBN, I1MEN3_SOYBN, K7MNM6_SOYBN, MYB173
Mixed, incl. FLC EXPRESSOR/FLX-like, and Flowering: A0A0R0EPU4, A0A0R0F8D9, A0A0R0FDZ2, A0A0R0FFG9, A0A0R0GDN8, LOC100779805, A0A0R0GIP0, LOC100787621, A0A0R0LAC4, LOC102665542, A0A368UIY4, C6T3W1_SOYBN, C6T7E0_SOYBN, I1JHG9_SOYBN, I1JJG6_SOYBN, I1JK21_SOYBN, I1JYZ9_SOYBN, I1K450_SOYBN, I1K5G9_SOYBN, I1K892_SOYBN, I1KAG8_SOYBN, I1KGF8_SOYBN, I1KMP5_SOYBN, I1KSJ9_SOYBN, I1KSK1_SOYBN, I1KTH6_SOYBN, I1KTR5_SOYBN, I1KUY0_SOYBN, I1L0Y4_SOYBN, I1L235_SOYBN, I1L822_SOYBN, I1LXC1_SOYBN, GLYMA_U029200, I1M9T1_SOYBN, I1MAA6_SOYBN, I1MBF3_SOYBN, I1MCY7_SOYBN, I1MRT0_SOYBN, GMIQD58, I1MXG0_SOYBN, I1N071_SOYBN, I1N8J1_SOYBN, K7K8F2_SOYBN, K7KLA6_SOYBN, K7KVE1_SOYBN, K7LAA1_SOYBN, K7LNJ4_SOYBN, K7LT53_SOYBN, K7M1I2_SOYBN, K7M984_SOYBN, K7MA73_SOYBN, K7MFC6_SOYBN, K7MTI8_SOYBN, K7MWB8_SOYBN, K7MZR1_SOYBN
Mixed, incl. FLC EXPRESSOR/FLX-like, and Flowering: A0A0R0EPU4, A0A0R0F8D9, A0A0R0FDZ2, A0A0R0FFG9, A0A0R0GDN8, LOC100779805, A0A0R0GIP0, LOC100787621, A0A0R0LAC4, A0A368UIY4, C6T3W1_SOYBN, C6T7E0_SOYBN, I1JHG9_SOYBN, I1JJG6_SOYBN, I1JK21_SOYBN, I1JYZ9_SOYBN, I1K450_SOYBN, I1K5G9_SOYBN, I1KAG8_SOYBN, I1KGF8_SOYBN, I1KMP5_SOYBN, I1KSJ9_SOYBN, I1KSK1_SOYBN, I1KTH6_SOYBN, I1KTR5_SOYBN, I1KUY0_SOYBN, I1L0Y4_SOYBN, I1L235_SOYBN, I1L822_SOYBN, I1LXC1_SOYBN, I1M9T1_SOYBN, I1MAA6_SOYBN, I1MBF3_SOYBN, I1MCY7_SOYBN, I1MRT0_SOYBN, GMIQD58, I1N071_SOYBN, I1N8J1_SOYBN, K7K8F2_SOYBN, K7KLA6_SOYBN, K7KVE1_SOYBN, K7LAA1_SOYBN, K7LT53_SOYBN, K7M1I2_SOYBN, K7M984_SOYBN, K7MA73_SOYBN, K7MFC6_SOYBN, K7MTI8_SOYBN, K7MWB8_SOYBN, K7MZR1_SOYBN
Mixed, incl. FLC EXPRESSOR/FLX-like, and Flowering: A0A0R0EPU4, A0A0R0F8D9, A0A0R0FDZ2, LOC100779805, LOC100787621, I1JHG9_SOYBN, I1JJG6_SOYBN, I1JK21_SOYBN, I1JYZ9_SOYBN, I1K5G9_SOYBN, I1KAG8_SOYBN, I1KMP5_SOYBN, I1KTH6_SOYBN, I1L822_SOYBN, I1LXC1_SOYBN, I1MAA6_SOYBN, I1MBF3_SOYBN, I1MCY7_SOYBN, I1MRT0_SOYBN, I1N8J1_SOYBN, K7K8F2_SOYBN, K7KLA6_SOYBN, K7KVE1_SOYBN, K7LAA1_SOYBN, K7LT53_SOYBN, K7M1I2_SOYBN, K7M984_SOYBN, K7MA73_SOYBN
Mixed, incl. FLC EXPRESSOR/FLX-like, and Flowering: A0A0R0EPU4, A0A0R0F8D9, A0A0R0FDZ2, LOC100779805, LOC100787621, I1JHG9_SOYBN, I1JJG6_SOYBN, I1JK21_SOYBN, I1K5G9_SOYBN, I1KMP5_SOYBN, I1KTH6_SOYBN, I1MBF3_SOYBN, I1MCY7_SOYBN, I1MRT0_SOYBN, I1N8J1_SOYBN, K7K8F2_SOYBN, K7KLA6_SOYBN, K7KVE1_SOYBN, K7LAA1_SOYBN, K7LT53_SOYBN, K7M1I2_SOYBN, K7M984_SOYBN, K7MA73_SOYBN
FLC EXPRESSOR/FLX-like, and Flowering: A0A0R0EPU4, A0A0R0F8D9, A0A0R0FDZ2, LOC100787621, I1JHG9_SOYBN, I1JJG6_SOYBN, I1K5G9_SOYBN, I1KMP5_SOYBN, I1MBF3_SOYBN, I1MCY7_SOYBN, I1MRT0_SOYBN, K7KLA6_SOYBN, K7KVE1_SOYBN, K7LAA1_SOYBN, K7LT53_SOYBN, K7M1I2_SOYBN, K7M984_SOYBN, K7MA73_SOYBN
Mixed, incl. Flowering, and FLC EXPRESSOR/FLX-like: I1JJG6_SOYBN, I1K5G9_SOYBN, I1MBF3_SOYBN, K7KLA6_SOYBN, K7KVE1_SOYBN, K7M1I2_SOYBN, K7MA73_SOYBN
Heterochromatin assembly by small RNA, and FLC EXPRESSOR/FLX-like: LOC100787621, I1KMP5_SOYBN, I1MCY7_SOYBN, I1MRT0_SOYBN, K7LT53_SOYBN, K7M984_SOYBN
Mixed, incl. 25S rRNA (uridine-N(3))-methyltransferase BMT5-like, and Pentatricopeptide repeat-containing protein At5g10690-like: A0A0R0FFG9, A0A0R0GDN8, A0A0R0GIP0, A0A0R0LAC4, A0A368UIY4, C6T3W1_SOYBN, C6T7E0_SOYBN, I1K450_SOYBN, I1KGF8_SOYBN, I1KSJ9_SOYBN, I1KSK1_SOYBN, I1KTR5_SOYBN, I1KUY0_SOYBN, I1L0Y4_SOYBN, I1L235_SOYBN, I1M9T1_SOYBN, GMIQD58, I1N071_SOYBN, K7MFC6_SOYBN, K7MTI8_SOYBN, K7MWB8_SOYBN, K7MZR1_SOYBN
Mixed, incl. 25S rRNA (uridine-N(3))-methyltransferase BMT5-like, and Pentatricopeptide repeat-containing protein At5g10690-like: A0A0R0FFG9, A0A0R0GIP0, A0A0R0LAC4, A0A368UIY4, C6T7E0_SOYBN, I1K450_SOYBN, I1KGF8_SOYBN, I1KSJ9_SOYBN, I1KSK1_SOYBN, I1KUY0_SOYBN, I1L235_SOYBN, I1M9T1_SOYBN, GMIQD58, I1N071_SOYBN, K7MTI8_SOYBN, K7MWB8_SOYBN, K7MZR1_SOYBN
Mixed, incl. 25S rRNA (uridine-N(3))-methyltransferase BMT5-like, and Polyketide cyclase/dehydrase-like ORF3: A0A0R0GIP0, A0A0R0LAC4, A0A368UIY4, C6T7E0_SOYBN, I1K450_SOYBN, I1KSJ9_SOYBN, I1KSK1_SOYBN, I1L235_SOYBN, I1N071_SOYBN, K7MWB8_SOYBN, K7MZR1_SOYBN
Mixed, incl. Polyketide cyclase/dehydrase-like ORF3, and 25S rRNA (uridine-N(3))-methyltransferase BMT5-like: A0A0R0GIP0, A0A368UIY4, I1KSK1_SOYBN, I1L235_SOYBN, K7MZR1_SOYBN
Pentatricopeptide repeat-containing protein At5g10690-like, and Anoctamin: A0A0R0FFG9, I1KGF8_SOYBN, I1KUY0_SOYBN, I1M9T1_SOYBN, GMIQD58, K7MTI8_SOYBN
Mixed, incl. Pectinesterase inhibitor, plant, and AWPM-19-like: A0A0R0GDN8, C6T3W1_SOYBN, I1KTR5_SOYBN, I1L0Y4_SOYBN, K7MFC6_SOYBN
CCAAT-binding factor complex, and Histone-like transcription factor (CBF/NF-Y) and archaeal histone: A0A0K2CT95, A0A0R0EXD2, LOC100813580, GMNF-YA15, LOC100794513, GMNF-YA11, GMDPB3-1, LOC100778216, A0A0R0JYX8, A0A0R0KIC7, A0A0R0KTG7, LOC100817274, LOC100500556, LOC100779577, LEC1-A, LEC1-B, GMNF-YA02, GMNF-YA19, NF-YA1, NF-YB1a, GMNF-YA03, GMNF-YA04, I1K511_SOYBN, GMNF-YC04, I1KSM7_SOYBN, GMNF-YC05, GMNF-YC06, I1KYJ4_SOYBN, GMNF-YA07, I1L037_SOYBN, GMNF-YA09, I1L7X0_SOYBN, GMNF-YC08, GMNF-YA12, GMNF-YC09, GMNF-YC11, GMNF-YC12, GMNF-YA14, GMNF-YA16, I1MHB5_SOYBN, I1MRH0_SOYBN, I1NCV5_SOYBN, GMNF-YC15, GMNF-YA01, K7KDQ4_SOYBN, K7KDZ5_SOYBN, GMNF-YC02, K7L2H0_SOYBN, K7L3Q0_SOYBN, GMNF-YA08, K7LBT7_SOYBN, GMNF-YA10, K7LJK2_SOYBN, GMNF-YC07, K7LYA1_SOYBN, GMNF-YC10, GMNF-YA18, GMNF-YA20, GMNF-YC14, K7N593_SOYBN
CCAAT-binding factor complex: A0A0K2CT95, A0A0R0EXD2, LOC100813580, GMNF-YA15, LOC100794513, GMNF-YA11, LOC100778216, A0A0R0JYX8, A0A0R0KIC7, A0A0R0KTG7, LOC100817274, LOC100500556, LOC100779577, LEC1-A, LEC1-B, GMNF-YA02, GMNF-YA19, NF-YA1, NF-YB1a, GMNF-YA03, GMNF-YA04, I1K511_SOYBN, GMNF-YC04, I1KSM7_SOYBN, GMNF-YC05, GMNF-YC06, I1KYJ4_SOYBN, GMNF-YA07, I1L037_SOYBN, GMNF-YA09, I1L7X0_SOYBN, GMNF-YC09, GMNF-YC11, GMNF-YA14, GMNF-YA16, I1MHB5_SOYBN, I1MRH0_SOYBN, I1NCV5_SOYBN, GMNF-YC15, GMNF-YA01, K7KDQ4_SOYBN, K7KDZ5_SOYBN, GMNF-YC02, K7L2H0_SOYBN, K7L3Q0_SOYBN, GMNF-YA08, K7LBT7_SOYBN, K7LJK2_SOYBN, GMNF-YC07, K7LYA1_SOYBN, GMNF-YC10, GMNF-YA18, GMNF-YA20, GMNF-YC14, K7N593_SOYBN
